Organism: Lynx canadensis. Proteins placed by automatic annotation (unreviewed entries).

Sub-pathway: UDP-alpha-D-xylose from UDP-alpha-D-glucuronate
Step 1 of 1: UDP-glucuronate decarboxylase (EC 4.1.1.35). Genes: UXS1 (A0A667FW07)
  UDP-alpha-D-glucuronate + H(+) = UDP-alpha-D-xylose + CO2 [RHEA:23916]

Pathway: UDP-alpha-D-xylose biosynthesis (nucleotide-sugar biosynthesis) in Lynx canadensis.
